Lipopolysaccharide Biosynthesis / Recycling in Rhodobacter vinaykumarii DSM 18714
Subsystem of EMBL GEMs Rhodobacter vinaykumarii DSM 18714, a genome-scale metabolic model of Rhodobacter vinaykumarii DSM 18714. It holds 15 reactions and 10 genes.
The model file names no subsystems; reactions are grouped by the subsystem or pathway that their identifiers have in BiGG, VMH, KEGG or MetaCyc, so a group may be only a fragment of its pathway.

reaction | equation | compartment | EC | gene rule | PMID
KDOPS: 3-deoxy -D-manno-octulosonic -acid 8-phosphate synthase | D-Arabinose 5-phosphate + H2O + Phosphoenolpyruvate => 3-Deoxy-D-manno-octulosonate 8-phosphate + Phosphate | cytosol | 2.5.1.55 | WP_076363041.1 | -
KDOPP: 3-deoxy-manno-octulosonate-8-phosphatase | H2O + 3-Deoxy-D-manno-octulosonate 8-phosphate => 3-Deoxy-D-manno-2-octulosonate + Phosphate | cytosol | 3.1.3.45 | - | -
KDOCT2: 3-deoxy-manno-octulosonate cytidylyltransferase | CTP + 3-Deoxy-D-manno-2-octulosonate => CMP-3-deoxy-D-manno-octulosonate + Diphosphate | cytosol | 2.7.7.38 | WP_076367186.1 | -
MOAT: 3-deoxy-D-manno-octulosonic acid transferase | CMP-3-deoxy-D-manno-octulosonate + 2,3,2'3'-Tetrakis(beta-hydroxymyristoyl)-D-glucosaminyl-1,6-beta-D-glucosamine 1,4'-bisphosphate => CMP + H+ + KDO-lipid IV(A) | cytosol | 2.4.99.12 | WP_076363227.1 | -
MOAT2: 3-deoxy-D-manno-octulosonic acid transferase | CMP-3-deoxy-D-manno-octulosonate + KDO-lipid IV(A) => CMP + H+ + KDO(2)-lipid IV(A) | cytosol | 2.4.99.13 | WP_076363227.1 | -
OGLT: Galactosyltransferase LPS O antigen biosynthesis | Undecaprenyl phosphate + UDPgalactose => UMP + Undecaprenyl-diphosphate-galactose | cytosol | - | - | -
ORLT: Rhamnosyl transferase LPS O antigen biosynthesis | DTDP-L-rhamnose + Undecaprenyl-diphosphate-galactose => DTDP + H+ + Undecaprenyl-diphosphate-galactose-rhamnose | cytosol | - | - | -
OMLT: Mannosyl transferase LPS O antigen biosynthesis | GDP-D-mannose + Undecaprenyl-diphosphate-galactose-rhamnose => GDP + H+ + Undecaprenyl-diphosphate-galactose-rhamnose-mannose | cytosol | - | - | -
OALT: Abequosyl transferase LPS O antigen biosynthesis | Undecaprenyl-diphosphate-galactose-rhamnose-mannose + CDP-abequose => CDP + H+ + Undecaprenyl diphosphate galactose-rhamnose-mannose-abequose | cytosol | - | - | -
UAGAAT: UDP-N-acetylglucosamine acyltransferase | (R)-3-Hydroxytetradecanoyl-[acyl-carrier protein] + UDP-N-acetyl-D-glucosamine <=> Acyl carrier protein + UDP-3-O-(3-hydroxytetradecanoyl)-N-acetylglucosamine | cytosol | 2.3.1.129 | WP_076367473.1 or (WP_076365232.1 and WP_076367473.1) | -
UHGADA: UDP-3-O-acetylglucosamine deacetylase | H2O + UDP-3-O-(3-hydroxytetradecanoyl)-N-acetylglucosamine => Acetate + UDP-3-O-(3-hydroxytetradecanoyl)-D-glucosamine | cytosol | 3.5.1.108 | WP_076366797.1 | -
U23GAAT: UDP-3-O-(3-hydroxymyristoyl)glucosamine acyltransferase | (R)-3-Hydroxytetradecanoyl-[acyl-carrier protein] + UDP-3-O-(3-hydroxytetradecanoyl)-D-glucosamine => Acyl carrier protein + H+ + UDP-2,3-bis(3-hydroxytetradecanoyl)glucosamine | cytosol | 2.3.1.191 | WP_076365778.1 | -
LPADSS: Lipid A disaccaride synthase | 2,3-Bis(3-hydroxytetradecanoyl)-beta-D-glucosaminyl 1-phosphate + UDP-2,3-bis(3-hydroxytetradecanoyl)glucosamine => H+ + Lipid A Disaccharide + UDP | cytosol | 2.4.1.182 | WP_076367559.1 | -
TDSK: Tetraacyldisaccharide 4'kinase | ATP + Lipid A Disaccharide => ADP + H+ + 2,3,2'3'-Tetrakis(beta-hydroxymyristoyl)-D-glucosaminyl-1,6-beta-D-glucosamine 1,4'-bisphosphate | cytosol | 2.7.1.130 | WP_076364127.1 | -
USHD: UDP-sugar hydrolase | H2O + UDP-2,3-bis(3-hydroxytetradecanoyl)glucosamine => 2 H+ + 2,3-Bis(3-hydroxytetradecanoyl)-beta-D-glucosaminyl 1-phosphate + UMP | cytosol | 3.6.1.54 | WP_083947534.1 | -

Genes: WP_076367186.1, WP_076363041.1, WP_076367559.1, WP_076363227.1, WP_076364127.1, WP_076365778.1, WP_076367473.1, WP_076365232.1, WP_076366797.1, WP_083947534.1